glutathione-mediated detoxification II in Chlorella ohadii
Subsystem of Chlorella Ohadii GEM (fayazsoleymani/c_ohadii_GEM), a genome-scale metabolic model of Chlorella ohadii. It holds 6 reactions and 9 genes.

- phylloquinone + 3 oxygen + 3 Red-NADPH-Hemoprotein-Reductases -> omega-carboxyphylloquinone + H+ + 4 H2O + 3 Ox-NADPH-Hemoprotein-Reductases in the endoplasmicReticulum. phylloquinone omega-hydroxylase (EC 1.14.14.78), encoded by KAI7837525.1.
- ADP-D-ribose + H2O -> AMP + CPD-15317 + 2 H+ in the cytoplasm. ADP-ribose pyrophosphatase;ADP-ribose pyrophosphohydrolase;ADP-sugar pyrophosphatase (EC 3.6.1.53, 3.6.1.13), encoded by KAI7840091.1 or KAI7844105.1.
- D-myo-inositol (1,4,5)-trisphosphate + ATP -> D-myo-inositol (1,4,5,6)-tetrakisphosphate + H+ + ADP in the cytoplasm. myo-inositol-1,4,5-trisphosphate 6-kinase (EC 2.7.1.151), encoded by KAI7844711.1.
- ATP + (R)-glycerate -> H+ + ADP + 3-phospho-D-glycerate in the chloroplast. D-glycerate 3-kinase (EC 2.7.1.31), encoded by KAI7844309.1.
- 4,4-dimethyl-5-alpha-cholesta-8,14,24-trien-3-beta-ol + H+ + NADPH -> 14-demethyllanosterol + NADP+ in the endoplasmicReticulum. C-14 sterol reductase;4,4-dimethyl-5alpha-cholesta-8,24-dien-3beta-ol:NADP+ Delta14-oxidoreductase (EC 1.3.1.70), encoded by KAI7845137.1.
- ATP + 2'-Deoxy-5-hydroxymethylcytidine-5'-diphosphate -> ADP + 2'-deoxy-5-hydroxymethylcytidine-5'-triphosphate in the mitochondrion. ATP:2'-deoxy-5-hydroxymethylcytidine-5'-diphosphate phosphotransferase_mitochondrion, encoded by (KAI7844367.1 and KAI7845218.1) or KAI7840054.1.